Protein export - Haemophilus aegyptius
KEGG pathway haeg03060
Organism: Haemophilus aegyptius (Prokaryotes > Bacteria > other Gammaproteobacteria > Haemophilus)
The steps and any description are KEGG's general ones. This genome's genes are matched to them by orthology.
Class: Genetic Information Processing > Folding, sorting and degradation

The protein export is the active transport of proteins from the cytoplasm to the exterior of the cell, or to the periplasmic compartment in Gram-negative bacteria. The sec dependent pathway is the general protein export system that transports newly synthesized proteins into or across the cell membrane. The translocation channel is formed from a conserved trimeric membrane protein complex, called the Sec61/SecY complex. The twin-arginine translocation (Tat) pathway is another protein transport system that transports folded proteins in bacteria, archaea, and chloroplasts. Many Tat systems comprise three functionally different membrane proteins, TatA, TatB, and TatC, but TatA and TatE seem to have overlapping functions, with TatA having by far the more important role.

## Genes
  secY (NCTC8502_00207): preprotein translocase membrane subunit [K03076]
  secE (NCTC8502_00498): preprotein translocase membrane subunit [K03073]
  secG (NCTC8502_00693): preprotein translocase membrane subunit [K03075]
  secD (NCTC8502_00989): preprotein translocase subunit SecD [K03072]
  secF (NCTC8502_00990): SecYEG protein translocase auxillary subunit [K03074]
  yajC (NCTC8502_00988): SecYEG protein translocase auxillary subunit [K03210]
  yidC (NCTC8502_02061): insertase [K03217]
  secA (NCTC8502_00093): preprotein translocase subunit, ATPase [K03070; EC 7.4.2.8]
  secB (NCTC8502_00314): protein export chaperone [K03071]
  ffh (NCTC8502_01138): Signal Recognition Particle (SRP) component with 4.5S RNA (ffs) [K03106; EC 3.6.5.4]
  ftsY (NCTC8502_00232): cell division protein FtsY [K03110]
  tatA (NCTC8502_01053): TatABCE protein translocation system subunit [K03116]
  tatB (NCTC8502_01052): sec-independent translocase [K03117]
  tatC (NCTC8502_01051): Sec-independent protein translocase protein TatC [K03118]
  lepB (NCTC8502_01947): leader peptidase (signal peptidase I) [K03100; EC 3.4.21.89]
  lspA (NCTC8502_02057): lipoprotein signal peptidase [K03101; EC 3.4.23.36]
